phaeogem Undaria pinnatifida: vitamin E biosynthesis (tocotrienols)
Organism: Undaria pinnatifida
4 reactions and 3 genes.

- S-adenosyl-L-methionine + γ-tocotrienol → S-adenosyl-L-homocysteine + α-tocotrienol + H+ in the cytosol. S-adenosyl-L-methionine:gamma-tocotrienol 5-O-methyltransferase, encoded by (UNPIN0391CG0150) or (UNPIN1481CG0010).
- S-adenosyl-L-methionine + δ-tocotrienol → S-adenosyl-L-homocysteine + β-tocotrienol + H+ in the cytosol. S-adenosyl-L-methionine:delta-tocotrienol 5-O-methyltransferase, encoded by (UNPIN1481CG0010) or (UNPIN0391CG0150).
- geranylgeranyl diphosphate + homogentisate + H+ → diphosphate + 2-methyl-6-geranylgeranyl-1,4-benzoquinol + CO2 in the cytosol. geranylgeranyl-diphosphate:homogentisate geranylgeranyltransferase, encoded by UNPIN0008CG0090.
- S-adenosyl-L-methionine + 2-methyl-6-geranylgeranyl-1,4-benzoquinol → S-adenosyl-L-homocysteine + 2,3-dimethyl-6-geranylgeranyl-1,4-benzoquinol + H+ in the cytosol. S-adenosyl-L-methionine:6-geranylgeranyl-2-methylbenzene-1,4-diol C3-methyltransferase, encoded by (UNPIN0391CG0150) or (UNPIN1481CG0010).

Genes: UNPIN0391CG0150, UNPIN1481CG0010, UNPIN0008CG0090